MapMan bin: Phytohormone action > jasmonic acid > biosynthesis > phospholipase A (DAD1)
Species: Cenchrus purpureus
Database: MapMan bin assignment (PLAZA 5.0)
Identifier: 11.7.1.1
Parent bin: Phytohormone action > jasmonic acid > biosynthesis

Genes assigned to this bin (1):
- GWHGAORA005512
